Fatty acid oxidation in Bacteroides caccae ERR2221107
Subsystem of AGORA2 Bacteroides caccae ERR2221107, a genome-scale metabolic model of Bacteroides caccae ERR2221107, version 2.01. It holds 3 reactions and 6 genes.

- Acetyl-CoA + ATP + Bicarbonate -> ADP + H+ + Malonyl-CoA + phosphate in the cytosol. Acetyl Coenzyme A Carboxylase (EC 6.4.1.2), encoded by ERR2221107.contigs.RAST.CDS.629 or ERR2221107.contigs.RAST.CDS.551. Rhea 11311; KEGG R00742; MetaNetX MNXR95219.
- acyl carrier protein + Malonyl-CoA <-> CoA + Malonyl-[acyl-carrier protein] in the cytosol. Malonyl Coenzyme A-Acp Transacylase (EC 2.3.1.85), encoded by ERR2221107.contigs.RAST.CDS.3823. MetaNetX MNXR35619.
- acyl carrier protein + Acetyl-CoA <-> Acetyl-ACP + CoA in the cytosol. Acetyl Coenzyme A Acp Transacylase (EC 2.3.1.38), encoded by (ERR2221107.contigs.RAST.CDS.2898 or ERR2221107.contigs.RAST.CDS.4165) and ERR2221107.contigs.RAST.CDS.2689. MetaNetX MNXR35617.